Aromatic Compound degradation in Thiothrix flexilis DSM 14609
Subsystem of EMBL GEMs Thiothrix flexilis DSM 14609, a genome-scale metabolic model of Thiothrix flexilis DSM 14609. It holds 3 reactions and 1 gene.
The model file names no subsystems; reactions are grouped by the subsystem or pathway that their identifiers have in BiGG, VMH, KEGG or MetaCyc, so a group may be only a fragment of its pathway.

1. Benzoylsuccinyl-CoA thiolase (BSCT)
   Coenzyme A + 4 H+ + O-Succinylbenzoyl-CoA <=> Succinyl-CoA + Benzoyl-CoA  (cytosol)

2. Succinyl:benzoate CoA transferase (SUCBZT1)
   4 H+ + Succinyl-CoA + Benzoate <=> Succinate + Benzoyl-CoA  (cytosol)
   Genes: WP_020560859.1

3. Succinyl:4-hydroxybenzoate CoA transferase (SUCBZT2)
   4-Hydroxybenzoate + Succinyl-CoA <=> Succinate + 4 hydroxybenoyl CoA  (cytosol)
   Genes: WP_020560859.1